# Toll-like receptor signaling pathway - Pollicipes pollicipes (gooseneck barnacle)
KEGG pathway ppoi04620
Organism: Pollicipes pollicipes (gooseneck barnacle) (Eukaryotes > Animals > other Arthropods > Crustaceans)
Derived from the reference map by orthology, which does not show that the pathway is active here.
Class: Organismal Systems > Immune system

Specific families of pattern recognition receptors are responsible for detecting microbial pathogens and generating innate immune responses. Toll-like receptors (TLRs) are membrane-bound receptors identified as homologs of Toll in Drosophila. Mammalian TLRs are expressed on innate immune cells, such as macrophages and dendritic cells, and respond to the membrane components of Gram-positive or Gram-negative bacteria. Pathogen recognition by TLRs provokes rapid activation of innate immunity by inducing production of proinflammatory cytokines and upregulation of costimulatory molecules. TLR signaling pathways are separated into two groups: a MyD88-dependent pathway that leads to the production of proinflammatory cytokines with quick activation of NF-{kappa}B and MAPK, and a MyD88-independent pathway associated with the induction of IFN-beta and IFN-inducible genes, and maturation of dendritic cells with slow activation of NF-{kappa}B and MAPK.

## Interactions and regulation (reference wiring, genes placed by orthology)
* 119104868 [TLR2] activates 119095453 [RAC1] group (119095453 [RAC1], 119110285 [RAC1], 119110287 [RAC1], 119113787 [RAC1]) and 119111166 [MYD88]/119112873 [MYD88].
* 119095453 [RAC1] group activates Pi3K92E group (Pi3K92E, Pi3K21B, 119096610 [PIK3CA_B_D], 119096930 [PIK3CA_B_D]).
* Pi3K92E group indirectly activates Akt/119099455 [AKT].
* 119111166 [MYD88]/119112873 [MYD88] activates the complex of 119109478 [IRAK1] + 119111594 [IRAK4]/119111597 [IRAK4].
* The complex of 119109478 [IRAK1] + 119111594 [IRAK4]/119111597 [IRAK4] activates 119107386 [TRAF6].
* 119107386 [TRAF6] activates 119102764 [MAP3K7].
* 119102764 [MAP3K7] activates 119093165 [IKBKB], lic and 119113763 [MAP2K4]/119113821 [MAP2K4]/119103901 [MAP2K7] by phosphorylation.
* 119113763 [MAP2K4]/119113821 [MAP2K4]/119103901 [MAP2K7] phosphorylates 119104191 [JNK]/119104281 [JNK].
* 119104191 [JNK]/119104281 [JNK] phosphorylates 119109083 [FOS]/119112496 [JUN].
* lic phosphorylates 119091420 [P38].
* 119091420 [P38] activates 119109083 [FOS]/119112496 [JUN].
* 119111166 [MYD88]/119112873 [MYD88] activates 119107386 [TRAF6].
* 119111042 [MAP3K7IP1]/119111417 [MAP3K7IP1] binds 119102764 [MAP3K7].
* 119107386 [TRAF6] activates 119102764 [MAP3K7].
* Dsor1/119095029 [MAP2K1] phosphorylates 119109131 [ERK]/119109133 [ERK].
* 119109131 [ERK]/119109133 [ERK] activates 119109083 [FOS]/119112496 [JUN].
* 119111166 [MYD88]/119112873 [MYD88] activates 119109478 [IRAK1].
* 119111594 [IRAK4]/119111597 [IRAK4] binds 119107386 [TRAF6].
* 119111594 [IRAK4]/119111597 [IRAK4] activates 119109478 [IRAK1] by phosphorylation.

## Genes
* 119096610: LOW QUALITY PROTEIN: phosphatidylinositol 4,5-bisphosphate 3-kinase catalytic subunit alpha isoform-like [K00922; EC 2.7.1.153]
* 119096930: phosphatidylinositol 4,5-bisphosphate 3-kinase catalytic subunit alpha isoform-like isoform X1 [K00922; EC 2.7.1.153]
* Pi3K92E (119106305): phosphatidylinositol 4,5-bisphosphate 3-kinase catalytic subunit beta isoform-like [K00922; EC 2.7.1.153]
* Pi3K21B (119110593): phosphoinositide-3-kinase regulatory subunit alpha/beta/delta [K02649]
* 119107386: TNF receptor-associated factor 6-like [K03175; EC 2.3.2.27]
* 119095029: LOW QUALITY PROTEIN: dual specificity mitogen-activated protein kinase kinase dSOR1-like [K04368; EC 2.7.12.2]
* Dsor1 (119095643): dual specificity mitogen-activated protein kinase kinase dSOR1-like isoform X1 [K04368; EC 2.7.12.2]
* 119109131: LOW QUALITY PROTEIN: mitogen-activated protein kinase 1-like [K04371; EC 2.7.11.24]
* 119109133: LOW QUALITY PROTEIN: mitogen-activated protein kinase 1-like [K04371; EC 2.7.11.24]
* 119109083: proto-oncogene protein c-fos [K04379]
* 119095453: ras-related C3 botulinum toxin substrate 1 isoform X1 [K04392]
* 119110285: ras-related C3 botulinum toxin substrate 1-like isoform X1 [K04392]
* 119110287: ras-related C3 botulinum toxin substrate 1-like [K04392]
* 119113787: ras-related C3 botulinum toxin substrate 2 isoform X1 [K04392]
* 119093108: caspase-8-like [K04398; EC 3.4.22.61]
* 119093774: caspase-8-like isoform X1 [K04398; EC 3.4.22.61]
* 119111042: TGF-beta-activated kinase 1 and MAP3K7-binding protein 1-like [K04403]
* 119111417: TGF-beta-activated kinase 1 and MAP3K7-binding protein 1-like [K04403]
* 119102764: mitogen-activated protein kinase kinase kinase 7-like [K04427; EC 2.7.11.25]
* 119113763: dual specificity mitogen-activated protein kinase kinase 4-like [K04430; EC 2.7.12.2]
* 119113821: LOW QUALITY PROTEIN: dual specificity mitogen-activated protein kinase kinase 4-like [K04430; EC 2.7.12.2]
* 119103901: LOW QUALITY PROTEIN: dual specificity mitogen-activated protein kinase kinase 7-like [K04431; EC 2.7.12.2]
* lic (119095498): dual specificity mitogen-activated protein kinase kinase 6-like [K04433; EC 2.7.12.2]
* 119104191: LOW QUALITY PROTEIN: stress-activated protein kinase JNK-like [K04440; EC 2.7.11.24]
* 119104281: stress-activated protein kinase JNK-like [K04440; EC 2.7.11.24]
* 119091420: mitogen-activated protein kinase p38b-like isoform X1 [K04441; EC 2.7.11.24]
* 119112496: transcription factor AP-1 [K04448]
* 119099455: RAC serine/threonine-protein kinase-like [K04456; EC 2.7.11.1]
* Akt (119099464): RAC-beta serine/threonine-protein kinase-like [K04456; EC 2.7.11.1]
* 119111166: myeloid differentiation primary response protein MyD88-like [K04729]
* 119112873: myeloid differentiation primary response protein MyD88-like isoform X1 [K04729]
* 119109478: LOW QUALITY PROTEIN: pelle-like serine/threonine-protein kinase pik-1 [K04730; EC 2.7.11.1]
* 119111594: interleukin-1 receptor-associated kinase 4-like [K04733; EC 2.7.11.1]
* 119111597: interleukin-1 receptor-associated kinase 4-like [K04733; EC 2.7.11.1]
* 119107685: inhibitor of nuclear factor kappa-B kinase subunit epsilon-like [K05410; EC 2.7.11.10]
* 119107929: inhibitor of nuclear factor kappa-B kinase subunit epsilon-like [K05410; EC 2.7.11.10]
* 119093165: inhibitor of nuclear factor kappa-B kinase subunit beta-like [K07209; EC 2.7.11.10]
* 119104868: toll-like receptor 2 type-2 [K10159]
